Organism: Daphnia pulex. Proteins placed by automatic annotation (unreviewed entries).

Sub-pathway: isocitrate from oxaloacetate
Step 1 of 2: citrate synthase (unknown stereospecificity) (EC 2.3.3.16); citrate (Si)-synthase (EC 2.3.3.1). Genes: DAPPUDRAFT_299958 (E9FRE7)
  oxaloacetate + acetyl-CoA + H2O = citrate + CoA + H(+) [RHEA:16845]
Step 2 of 2: aconitate hydratase (EC 4.2.1.3). Genes: ACN2 (DAPPUDRAFT_306094, E9GUX6), aconitase (Q9NG03)
  citrate = D-threo-isocitrate [RHEA:10336]

Sub-pathway: succinate from succinyl-CoA (ligase route)
Step 1 of 1: succinate--CoA ligase (ADP-forming) (EC 6.2.1.5); succinate--CoA ligase (GDP-forming) (EC 6.2.1.4). Genes: DAPPUDRAFT_306118 (E9GVD1), DAPPUDRAFT_304522 (E9HUJ5)
  succinate + ATP + CoA = succinyl-CoA + ADP + phosphate [RHEA:17661]
  GTP + succinate + CoA = succinyl-CoA + GDP + phosphate [RHEA:22120]
Step 1 of 1: succinate--CoA ligase (GDP-forming) (EC 6.2.1.4). Genes: DAPPUDRAFT_306482 (E9FY81)
  GTP + succinate + CoA = succinyl-CoA + GDP + phosphate [RHEA:22120]

Sub-pathway: fumarate from succinate (eukaryal route)
Step 1 of 1: succinate dehydrogenase (EC 1.3.5.1). Genes: DAPPUDRAFT_231048 (E9GMA8), DAPPUDRAFT_228809 (E9HGS0)
  a quinone + succinate = fumarate + a quinol [RHEA:40523]

Not placed at a step:
Other members. Genes: DAPPUDRAFT_46417 (E9G631), DAPPUDRAFT_260153 (E9HIL7), DAPPUDRAFT_114606 (E9HIQ6), DAPPUDRAFT_117582 (E9HT66), I1VAC3, I1VAC4, I1VAC5, I1VAC7, I1VAC8, I1VAC9

Pathway: tricarboxylic acid cycle (carbohydrate metabolism) in Daphnia pulex.
